Isopentenyl diphosphate biosynthesis via DXP pathway in Naasia lichenicola

Class: Isoprenoid biosynthesis. Proteins placed by automatic annotation (unreviewed entries).

Sub-pathway: isopentenyl diphosphate from 1-deoxy-D-xylulose 5-phosphate
Step 1 of 6: 1-deoxy-D-xylulose-5-phosphate reductoisomerase (EC 1.1.1.267). Genes: dxr (E6C64_05115, A0A4V3WTK8)
  2-C-methyl-D-erythritol 4-phosphate + NADP(+) = 1-deoxy-D-xylulose 5-phosphate + NADPH + H(+) [RHEA:13717]
Step 3 of 6: 4-(cytidine 5'-diphospho)-2-C-methyl-D-erythritol kinase (EC 2.7.1.148). Genes: ispE (E6C64_16215, A0A4S4FIK7)
  4-CDP-2-C-methyl-D-erythritol + ATP = 4-CDP-2-C-methyl-D-erythritol 2-phosphate + ADP + H(+) [RHEA:18437]
Step 4 of 6: 2-C-methyl-D-erythritol 2,4-cyclodiphosphate synthase (EC 4.6.1.12); 2-C-methyl-D-erythritol 4-phosphate cytidylyltransferase (EC 2.7.7.60). Genes: ispDF (E6C64_14290, A0A4S4FHM9)
  4-CDP-2-C-methyl-D-erythritol 2-phosphate = 2-C-methyl-D-erythritol 2,4-cyclic diphosphate + CMP [RHEA:23864]
  2-C-methyl-D-erythritol 4-phosphate + CTP + H(+) = 4-CDP-2-C-methyl-D-erythritol + diphosphate [RHEA:13429]
Step 5 of 6: (E)-4-hydroxy-3-methylbut-2-enyl-diphosphate synthase (flavodoxin) (EC 1.17.7.3). Genes: ispG (E6C64_05085, A0A4S4FPD2)
  (2E)-4-hydroxy-3-methylbut-2-enyl diphosphate + oxidized [flavodoxin] + H2O + 2 H(+) = 2-C-methyl-D-erythritol 2,4-cyclic diphosphate + reduced [flavodoxin] [RHEA:43604]
Step 6 of 6: 4-hydroxy-3-methylbut-2-enyl diphosphate reductase (EC 1.17.7.4). Genes: ispH (E6C64_16505, A0A4S4FF27)
  isopentenyl diphosphate + 2 oxidized [2Fe-2S]-[ferredoxin] + H2O = (2E)-4-hydroxy-3-methylbut-2-enyl diphosphate + 2 reduced [2Fe-2S]-[ferredoxin] + 2 H(+) [RHEA:24488]
  dimethylallyl diphosphate + 2 oxidized [2Fe-2S]-[ferredoxin] + H2O = (2E)-4-hydroxy-3-methylbut-2-enyl diphosphate + 2 reduced [2Fe-2S]-[ferredoxin] + 2 H(+) [RHEA:24825]
